Organism: Chara braunii
Source: MapMan bin assignment (PLAZA 5.0)

Genes assigned to this bin (1):
- CBR_g5616

MapMan bin: Protein homeostasis > autophagy > nucleation complexes > phosphatidylinositol 3-kinase component VPS34/PI3K
Identifier: 19.3.2.1
Parent bin: Protein homeostasis > autophagy > nucleation complexes
